Other glycan degradation - Brevundimonas mediterranea
KEGG pathway bmed00511
Organism: Brevundimonas mediterranea (Prokaryotes > Bacteria > Alphaproteobacteria > Brevundimonas)
Projected from a reference pathway through KEGG orthologs, so not all of it need apply to this organism.
Class: Metabolism > Glycan biosynthesis and metabolism

Genes:
  GYM46_01980: DUF4982 domain-containing protein [K01190; EC 3.2.1.23]
  GYM46_12240: glycosyl hydrolase [K01201; EC 3.2.1.45]
